Organism: Lotus japonicus
Source: MapMan bin assignment (PLAZA 5.0)

Genes assigned to this bin (1):
- Lj1g0015608

MapMan bin: RNA processing > RNA modification > N6-threonylcarbamoylation > KEOPS/EKC threonylcarbamoyl-AMP synthase complex > component KAE1
Identifier: 16.5.2.2.1
Parent bin: RNA processing > RNA modification > N6-threonylcarbamoylation > KEOPS/EKC threonylcarbamoyl-AMP synthase complex
